Sulfur relay system - Drosophila melanogaster (fruit fly)
KEGG pathway dme04122
Organism: Drosophila melanogaster (fruit fly) (Eukaryotes > Animals > Insects > Diptera)
Genes are placed on KEGG's reference pathway by orthology. The organism may not use every step.
Class: Genetic Information Processing > Folding, sorting and degradation

Ubiquitin and ubiquitin-like proteins (Ubls) are signalling messengers that control many cellular functions, such as cell proliferation, apoptosis, and DNA repair. It is suggested that Ub-protein modification evolved from prokaryotic sulfurtransfer systems. Molybdenum cofactor (Moco) and thiamin are sulfur-containing cofactors whose biosynthesis includes a key sulfur transfer step that uses unique sulfur carrier proteins, MoaD and ThiS. Ubiquitin, MoaD, and ThiS are all structurally related proteins whose C-termini are activated through adenylation by homologous E1-like enzymes. s2T biosynthesis may share similar chemistry with Moco and thiamin synthesis. In Saccharomyces cerevisiae, Urm1 and Uba4 function as part of a ubl protein conjugation system, though they have sequence homology to bacterial sulfur-transfer enzymes and the ability to function in sulfur transfer.

Interactions and regulation:
- Key: -> activation, -| inhibition, => induced expression, =| repressed expression, --- binding, -+- dissociation, ..> indirect effect, -/- lost interaction, ... state change.
- Nfs1 -> CG12279
- CG12279 -> Uba4
- Ctu1 -> Ctu2
- Nfs1 -> Uba4
- Urm1 -> Uba4
- Mocs2B --- Uba4; Mocs2A

Genes:
- Ctu2 (Dmel_CG10189): cytosolic thiouridylase subunit 2, isoform B [K14169]
- Mocs2B (Dmel_CG10238): molybdenum cofactor synthesis 2B [K03635; EC 2.8.1.12]
- Nfs1 (Dmel_CG12264): Nfs1 cysteine desulfurase [K04487; EC 2.8.1.7]
- CG12279 (Dmel_CG12279): uncharacterized protein [K01011; EC 2.8.1.1, 2.8.1.2]
- Uba4 (Dmel_CG13090): Ubiquitin-like activating enzyme 4, isoform B [K11996; EC 2.7.7.80, 2.8.1.11]
- Urm1 (Dmel_CG33276): Ubiquitin-related modifier 1 [K12161]
- Mocs2A (Dmel_CG42503): molybdenum cofactor synthesis 2A [K21232]
- Ctu1 (Dmel_CG8078): cytosolic thiouridylase subunit 1 [K14168; EC 2.7.7.-]
